Protoheme biosynthesis in Anser cygnoides

Class: Porphyrin-containing compound metabolism. Proteins placed by automatic annotation (unreviewed entries).

Sub-pathway: protoheme from protoporphyrin-IX
Step 1 of 1: protoporphyrin ferrochelatase (EC 4.98.1.1). Genes: ENSACDG00005005566.1 (A0A8B9DJY9)
  heme b + 2 H(+) = protoporphyrin IX + Fe(2+) [RHEA:22584]
